MapMan bin: RNA processing > messenger ribonucleoparticle (mRNP) export > mRNP remodeling
Species: Eucalyptus grandis
Database: MapMan bin assignment (PLAZA 5.0)
Identifier: 16.10.3
Parent bin: RNA processing > messenger ribonucleoparticle (mRNP) export
Child terms with annotated genes: RNA processing > messenger ribonucleoparticle (mRNP) export > mRNP remodeling > ATP-dependent helicase (DBP5/LOS4) (1); RNA processing > messenger ribonucleoparticle (mRNP) export > mRNP remodeling > LOS4 helicase-regulatory factor (GLE1) (1); RNA processing > messenger ribonucleoparticle (mRNP) export > mRNP remodeling > regulatory factor (LNO1) (3)

RNA processing > messenger ribonucleoparticle (mRNP) export > mRNP remodeling > ATP-dependent helicase (DBP5/LOS4) (1):
LOC104425932

RNA processing > messenger ribonucleoparticle (mRNP) export > mRNP remodeling > LOS4 helicase-regulatory factor (GLE1) (1):
- LOC104433474 (protein GLE1)

RNA processing > messenger ribonucleoparticle (mRNP) export > mRNP remodeling > regulatory factor (LNO1) (3):
Eucgr.J01744, LOC104422327, LOC104423777
